Vesicle trafficking > exocytic trafficking > exocytosis regulation > Exocyst-associated SCD complex > component SCD1
Hordeum vulgare, MapMan bin assignment (PLAZA 5.0)

Identifier: 22.5.2.1.1
Parent bin: Vesicle trafficking > exocytic trafficking > exocytosis regulation > Exocyst-associated SCD complex

Genes assigned to this bin (1):
- Horvu_MOREX_3H01G298400
